Organism: Rattus norvegicus (translated from human by orthology)
Evidence: text mining, prediction, high-throughput screens or automatic expansion of pathway diagrams; not curated as such by hand

Text-mined or predicted regulation:
1. Transcription factors without a cited paper, each regulates transcription of [this gene product]: A0A8I5ZMQ8 [PAZAR, DoRothEA confidence D]

Target: Dppa3
Identifier: Q6IMK0
Protein name: Developmental pluripotency-associated protein 3